Organism: Paenibacillus anaericanus. Proteins placed by automatic annotation (unreviewed entries).

Member: ribonucleoside-diphosphate reductase (EC 1.17.4.1). Genes: nrdE (EJP82_07145, A0A3S1DLR3), nrdF (EJP82_07140, A0A433YC65), EJP82_00335 (A0A433YEX1), EJP82_00330 (A0A433YF09)
  a 2'-deoxyribonucleoside 5'-diphosphate + [thioredoxin]-disulfide + H2O = a ribonucleoside 5'-diphosphate + [thioredoxin]-dithiol [RHEA:23252]

Pathway: DNA replication (genetic information processing) in Paenibacillus anaericanus.
